Subunit: SMARCC2
Organism: Homo sapiens

Predicted complexes listed under this subunit:
- SMARCC2, PHF10, CHD7 [hu.MAP2]
- NF2, NUP98, NUP107, SMARCC2, NUP133, RGL1 [Compleat, NetworkBlast]
- NF2, NUP98, NUP107, PWP2, SMARCC2, NUP133 [Compleat, NetworkBlast]
- MRPL3, NF2, NUP98, NUP107, SMARCC2, NUP133 [Compleat, NetworkBlast]
- NF2, NUP98, NUP107, SMARCC2, NUP133, SALL2 [Compleat, NetworkBlast]
- ALDOA, NF2, NUP98, NUP107, SMARCC2, NUP133 [Compleat, NetworkBlast]
- NUP98, SEC13, NUP107, PWP2, SMARCC2, NUP133 [Compleat, NetworkBlast]
- NF2, NUP98, NUP107, ZNF551, SMARCC2, NUP133 [Compleat, NetworkBlast]
- NF2, NUP98, NUP107, SMARCC2, NUP133, ZNF358 [Compleat, NetworkBlast]
- NF2, NUP98, NUP107, ZNF766, SMARCC2, NUP133 [Compleat, NetworkBlast]
- ALDOA, NUP98, SEC13, NUP107, SMARCC2, NUP133 [Compleat, NetworkBlast]
- NUP98, SEC13, NUP107, SMARCC2, NUP133, SALL2 [Compleat, NetworkBlast]
- MRPL3, NUP98, SEC13, NUP107, SMARCC2, NUP133 [Compleat, NetworkBlast]
- NUP98, SEC13, NUP107, ZNF766, SMARCC2, NUP133 [Compleat, NetworkBlast]
- NUP98, SEC13, NUP107, SMARCC2, NUP133, ZNF358 [Compleat, NetworkBlast]
- NUP98, SEC13, NUP107, ZNF551, SMARCC2, NUP133 [Compleat, NetworkBlast]
- NUP98, SEC13, NUP107, NGEF, SMARCC2, NUP133, RGL1 [Compleat, NetworkBlast]